Organism: Fragaria vesca
Source: MapMan bin assignment (PLAZA 5.0)

Genes assigned to this bin (1):
- FvH4_5g20760

MapMan bin: Cell cycle organisation > cytokinesis > cell-plate formation > SNARE cell-plate vesicle fusion complex > Qb-SNARE component NPSN11
Identifier: 13.4.2.3.2
Parent bin: Cell cycle organisation > cytokinesis > cell-plate formation > SNARE cell-plate vesicle fusion complex
